A KEGG organism pathway
Organism: Osmerus eperlanus (European smelt) (Eukaryotes > Animals > Fishes > other Teleostei)
Genes are placed on KEGG's reference pathway by orthology. The organism may not use every step.

[Reactions]
- 3-Methyl-2-oxobutanoic acid => L-Valine. L-Valine + 2-Oxoglutarate <=> 3-Methyl-2-oxobutanoic acid + L-Glutamate (R01214, EC 2.6.1.42). Catalysed by branched-chain amino acid aminotransferase: bcat2 (134036297), bcat1 (134037884).
- (S)-3-Methyl-2-oxopentanoic acid => L-Isoleucine. L-Isoleucine + 2-Oxoglutarate <=> (S)-3-Methyl-2-oxopentanoic acid + L-Glutamate (R02199, EC 2.6.1.42). Catalysed by branched-chain amino acid aminotransferase: bcat2, bcat1.
- L-Threonine => 2-Oxobutanoate. L-Threonine <=> 2-Oxobutanoate + Ammonia (R00996, EC 4.3.1.19). Catalysed by threonine dehydratase: 134022385; L-serine/L-threonine ammonia-lyase: 134012179, sdsl (134026208).
- L-Leucine <=> 4-Methyl-2-oxopentanoate. L-Leucine + 2-Oxoglutarate <=> 4-Methyl-2-oxopentanoate + L-Glutamate (R01090, EC 2.6.1.42). Catalysed by branched-chain amino acid aminotransferase: bcat2, bcat1.

The pathway described above: Valine, leucine and isoleucine biosynthesis - Osmerus eperlanus (European smelt)
KEGG pathway oep00290
Class: Metabolism > Amino acid metabolism
